Pathway: RIG-I-like receptor signaling pathway - Sturnus vulgaris (common starling)
KEGG pathway svg04622
Organism: Sturnus vulgaris (common starling) (Eukaryotes > Animals > Birds > Passeriformes)
Genes are placed on KEGG's reference pathway by orthology. The organism may not use every step.
Class: Organismal Systems > Immune system

Interactions and regulation (reference wiring, genes placed by orthology):
  TRIM25 activates RIGI by ubiquitination.
  RIGI activates MAVS.
  MAVS binds TRAF3, TRADD, TRAF2 and TRAF6.
  TRADD binds TRAF3, TANK and the complex of FADD + RIPK1.
  TRAF3 binds TANK.
  TRAF2 activates MAP3K7.
  MAP3K7 indirectly activates NFKB1/RELA and MAPK13 group (MAPK13, MAPK14, MAPK12, MAPK11).
  NFKB1/RELA induces expression of 106863721 [IFNA], 106865001 [IFNB], 106858353 [IL8]/106858354 [IL8]/106858358 [IL8] and IL12B.
  TRAF6 activates MAP3K1.
  MAP3K1 indirectly activates NFKB1/RELA, MAPK8/MAPK10/MAPK9 and MAPK13 group.
  CYLD/106855622 [CYLD] inhibits RIGI.
  The complex of ATG5 + ATG12 binds RIGI and MAVS.
  STING1 binds MAVS.
  SIKE1 inhibits IKBKE.
  DDX3X binds TBK1.
  ADAR inhibits RNA.
  DHX58 inhibits RIGI.
  DHX58 activates IFIH1.
  IFIH1 activates MAVS.
  TKFC inhibits IFIH1.
  ZNFX1 activates MAVS.
  NLRX1 inhibits MAVS.
  OTUD5 inhibits TRAF3.
  The complex of IKBKE + TBK1 activates IRF7 by phosphorylation.
  IRF7 induces expression of 106863721 [IFNA] and 106865001 [IFNB].
  FADD activates the complex of 106855086 [CASP8]/106855095 [CASP8] + CASP10.
  The complex of 106855086 [CASP8]/106855095 [CASP8] + CASP10 indirectly activates the complex of CHUK + IKBKB.
  IKBKB phosphorylates NFKBIB/NFKBIA.
  NFKBIB/NFKBIA dissociates from NFKB1/RELA.

Genes:
  TKFC (106854673): triokinase\/FMN cyclase [K00863; EC 2.7.1.28, 2.7.1.29, 4.6.1.15]
  FADD (106854799): FAS-associated death domain protein [K02373]
  NFKB1 (106852538): nuclear factor NF-kappa-B p105 subunit isoform X1 [K02580]
  NFKBIB (106864052): NF-kappa-B inhibitor beta [K02581]
  RIPK1 (106850789): receptor-interacting serine/threonine-protein kinase 1 [K02861; EC 2.7.11.1]
  TRADD (106855856): tumor necrosis factor receptor type 1-associated DEATH domain protein [K03171]
  TRAF2 (106855986): TNF receptor-associated factor 2 [K03173; EC 2.3.2.27]
  TRAF3 (106850535): TNF receptor-associated factor 3 [K03174]
  TRAF6 (106851517): TNF receptor-associated factor 6 [K03175; EC 2.3.2.27]
  106855086: caspase-8-like [K04398; EC 3.4.22.61]
  106855095: caspase-8-like [K04398; EC 3.4.22.61]
  CASP10 (106855085): caspase-10-like isoform X1 [K04400; EC 3.4.22.63]
  MAP3K1 (106859615): mitogen-activated protein kinase kinase kinase 1 isoform X1 [K04416; EC 2.7.11.25]
  MAP3K7 (106856231): mitogen-activated protein kinase kinase kinase 7 isoform X1 [K04427; EC 2.7.11.25]
  MAPK8 (106852620): mitogen-activated protein kinase 8 isoform X1 [K04440; EC 2.7.11.24]
  MAPK10 (106855713): mitogen-activated protein kinase 10 isoform X1 [K04440; EC 2.7.11.24]
  MAPK9 (106859575): mitogen-activated protein kinase 9 isoform X1 [K04440; EC 2.7.11.24]
  MAPK13 (106851053): mitogen-activated protein kinase 13 [K04441; EC 2.7.11.24]
  MAPK14 (106851054): mitogen-activated protein kinase 14 isoform X1 [K04441; EC 2.7.11.24]
  MAPK12 (106854081): mitogen-activated protein kinase 12 isoform X1 [K04441; EC 2.7.11.24]
  MAPK11 (106854082): mitogen-activated protein kinase 11 [K04441; EC 2.7.11.24]
  CHUK (106856724): inhibitor of nuclear factor kappa-B kinase subunit alpha isoform X1 [K04467; EC 2.7.11.10]
  NFKBIA (106862084): NF-kappa-B inhibitor alpha [K04734]
  RELA (106863554): transcription factor p65 [K04735]
  TBK1 (106860662): serine/threonine-protein kinase TBK1 [K05410; EC 2.7.11.10]
  106863721: interferon alpha [K05414]
  106865001: interferon beta [K05415]
  IL12B (106860454): interleukin 12B [K05425]
  IKBKB (106862058): inhibitor of nuclear factor kappa-B kinase subunit beta [K07209; EC 2.7.11.10]
  IKBKE (106850985): inhibitor of nuclear factor kappa-B kinase subunit epsilon [K07211; EC 2.7.11.10]
  ATG12 (106863482): ubiquitin-like protein ATG12 [K08336]
  ATG5 (106860171): autophagy-related protein 5 [K08339]
  106855622: ubiquitin carboxyl-terminal hydrolase CYLD-like [K08601; EC 3.4.19.12]
  CYLD (106856964): ubiquitin carboxyl-terminal hydrolase CYLD isoform X1 [K08601; EC 3.4.19.12]
  IRF7 (106851530): interferon regulatory factor 7 isoform X1 [K09447]
  PIN1 (106862997): peptidyl-prolyl cis-trans isomerase NIMA-interacting 1 [K09578; EC 5.2.1.8]
  106858353: interleukin-8-like [K10030]
  106858354: interleukin-8-like [K10030]
  106858358: interleukin-8-like [K10030]
  TRIM25 (106854285): E3 ubiquitin/ISG15 ligase TRIM25 [K10652; EC 2.3.2.27]
  DDX3X (106853504): ATP-dependent RNA helicase DDX3X [K11594; EC 5.6.2.7]
  RIGI (106860340): probable ATP-dependent RNA helicase DDX58 [K12646; EC 5.6.2.6]
  IFIH1 (106855901): interferon-induced helicase C domain-containing protein 1 isoform X1 [K12647; EC 5.6.2.6]
  MAVS (106853166): mitochondrial antiviral-signaling protein [K12648]
  DHX58 (106858634): probable ATP-dependent RNA helicase DHX58 [K12649; EC 5.6.2.6]
  TANK (106855902): TRAF family member-associated NF-kappa-B activator [K12650]
  AZI2 (106860644): 5-azacytidine-induced protein 2 [K12651]
  TBKBP1 (106862965): TANK-binding kinase 1-binding protein [K12652]
  NLRX1 (106858163): NLR family member X1 [K12653]
  STING1 (106860017): stimulator of interferon genes protein [K12654]
  OTUD5 (106864520): OTU domain-containing protein 5 [K12655; EC 3.4.19.12]
  SIKE1 (106851064): suppressor of IKK-epsilon [K12656]
  ADAR (106863375): double-stranded RNA-specific adenosine deaminase isoform X1 [K12968; EC 3.5.4.37]
  ZNFX1 (106860871): NFX1-type zinc finger-containing protein 1 [K27391]
